One subsystem of KBase model GCF_000219585.1, a genome-scale metabolic model of Nitrosomonas sp. Is79A3: 12 reactions and 13 genes.
The model file names no subsystems; reactions are grouped by the subsystem or pathway that their identifiers have in BiGG, VMH, KEGG or MetaCyc, so a group may be only a fragment of its pathway.

reaction | equation | compartment | EC | gene rule | PMID
Nicotinamide ribonucleotide phosphohydrolase | H2O + Nicotinamide ribonucleotide -> Phosphate + N-Ribosylnicotinamide | cytosol | 3.1.3.5 | NIT79A3_RS03095 | -
Nicotinamide amidohydrolase | H2O + Nicotinamide -> NH3 + Niacin | cytosol | 3.5.1.19, 3.5.1.4 | NIT79A3_RS14350 | -
Nicotinate D-ribonucleotide:diphosphate phosphoribosyltransferase | PPi + Nicotinate ribonucleotide <-> PRPP + Niacin | cytosol | 2.4.2.11 | NIT79A3_RS14355 | -
Nicotinate-nucleotide:pyrophosphate phosphoribosyltransferase (carboxylating) | H+ + PRPP + Quinolinate -> CO2 + PPi + Nicotinate ribonucleotide | cytosol | 2.4.2.19 | NIT79A3_RS03025 | -
Nicotinate D-ribonucleotide phosphohydrolase | H2O + Nicotinate ribonucleotide -> Phosphate + Nicotinate D-ribonucleoside | cytosol | 3.1.3.5 | NIT79A3_RS03095 | -
ATP:nicotinamide-nucleotide adenylyltransferase | ATP + Nicotinate ribonucleotide <-> PPi + Deamido-NAD | cytosol | 2.7.7.1, 2.7.7.18 | NIT79A3_RS09395 | -
Deamido-NAD+:L-glutamine amido-ligase (AMP-forming) | H2O + ATP + L-Glutamine + Deamido-NAD -> NAD + PPi + AMP + L-Glutamate + 2 H+ | cytosol | 6.3.5.1 | NIT79A3_RS09315 and NIT79A3_RS11745 | -
deamido-NAD+:ammonia ligase (AMP-forming) | ATP + NH3 + Deamido-NAD -> NAD + PPi + AMP + 2 H+ | cytosol | 6.3.1.5, 6.3.5.1 | NIT79A3_RS09315 and NIT79A3_RS11745 | -
NADPH:NAD+ oxidoreductase (B-specific) | NAD + NADPH <-> NADH + NADP | cytosol | 1.6.1.1, 1.6.1.2, 1.6.1.3 | (NIT79A3_RS16675 and NIT79A3_RS16680) or NIT79A3_RS16670 | -
ATP:NAD+ 2'-phosphotransferase | ATP + NAD <-> NADP + ADP + H+ | cytosol | 2.7.1.23 | NIT79A3_RS12740 | -
L-aspartate:oxygen oxidoreductase | O2 + L-Aspartate -> H2O2 + H+ + Iminoaspartate | cytosol | 1.4.3.16 | NIT79A3_RS09695 | -
glycerone phosphate:iminosuccinate alkyltransferase (cyclizing) | Glycerone-phosphate + Iminoaspartate -> 2 H2O + Phosphate + Quinolinate | cytosol | 2.5.1.72 | NIT79A3_RS04440 | -

Genes: NIT79A3_RS04440, NIT79A3_RS03095, NIT79A3_RS09315, NIT79A3_RS11745, NIT79A3_RS03025, NIT79A3_RS14350, NIT79A3_RS09395, NIT79A3_RS16675, NIT79A3_RS16680, NIT79A3_RS16670, NIT79A3_RS14355, NIT79A3_RS12740, NIT79A3_RS09695

Subsystem: Nicotinate and nicotinamide metabolism